A KEGG organism pathway
Organism: Lipotes vexillifer (Yangtze River dolphin) (Eukaryotes > Animals > Mammals > Artiodactyla)
Genes are placed on KEGG's reference pathway by orthology. The organism may not use every step.

## Interactions and regulation (reference wiring, genes placed by orthology)
- Acetylcholine activates CHRNA6.
- Nicotine binds CHRNA6.
- 4-Aminobutanoate activates GABRA5 group (GABRA5, GABRA1, GABRA4, GABRA6, GABRA2, GABRA3, GABRB3, GABRB2, GABRD, GABRE, GABRQ, GABRP, GABRR3, GABRR1, GABRR2, 103080373 [GABRB]).
- Acetylcholine activates CHRNA4/CHRNB2.
- Nicotine binds CHRNA4/CHRNB2.
- Acetylcholine activates CHRNA7.
- Nicotine activates CHRNA7.
- L-Glutamate activates GRIN1 group (GRIN1, GRIN2A, GRIN2B, GRIN2C, GRIN2D, GRIN3A, GRIN3B) and GRIA1 group (GRIA1, GRIA2, GRIA3, GRIA4).

## Genes
- CACNA1A (103068318): voltage-dependent P/Q-type calcium channel subunit alpha-1A [K04344]
- CHRNA4 (103085907): neuronal acetylcholine receptor subunit alpha-4 [K04806]
- CHRNA6 (103069464): nicotinic acetylcholine receptor alpha-6 [K04808]
- CHRNA7 (103084703): neuronal acetylcholine receptor subunit alpha-7-like [K04809]
- CHRNB2 (103077541): neuronal acetylcholine receptor subunit beta-2 [K04813]
- CACNA1B (103073411): voltage-dependent N-type calcium channel subunit alpha-1B [K04849]
- GABRA5 (103077993): gamma-aminobutyric acid receptor subunit alpha [K05175]
- GABRA1 (103078584): gamma-aminobutyric acid receptor subunit alpha [K05175]
- GABRA4 (103078967): gamma-aminobutyric acid receptor subunit alpha [K05175]
- GABRA6 (103079058): gamma-aminobutyric acid receptor subunit alpha [K05175]
- GABRA2 (103079889): gamma-aminobutyric acid receptor subunit alpha [K05175]
- GABRA3 (103086443): gamma-aminobutyric acid receptor subunit alpha [K05175]
- GABRB3 (103070748): gamma-aminobutyric acid receptor subunit beta [K05181]
- GABRB2 (103079338): gamma-aminobutyric acid receptor subunit beta [K05181]
- 103080373: gamma-aminobutyric acid receptor subunit beta [K05181]
- GABRD (103069702): gamma-aminobutyric acid receptor subunit delta [K05184]
- GABRE (103086158): gamma-aminobutyric acid receptor subunit epsilon [K05185]
- GABRP (103070407): gamma-aminobutyric acid receptor subunit pi [K05189]
- GABRR3 (103079696): gamma-aminobutyric acid receptor subunit rho [K05190]
- GABRR1 (103085020): gamma-aminobutyric acid receptor subunit rho [K05190]
- GABRR2 (103085300): gamma-aminobutyric acid receptor subunit rho [K05190]
- GABRQ (103073736): gamma-aminobutyric acid receptor subunit theta [K05192]
- GRIA1 (103072223): glutamate receptor 1 [K05197]
- GRIA2 (103076655): glutamate receptor 2 [K05198]
- GRIA3 (103085654): glutamate receptor 3 [K05199]
- GRIA4 (103079943): glutamate receptor 4 [K05200]
- GRIN1 (103085162): glutamate receptor ionotropic, NMDA 1 isoform X1 [K05208]
- GRIN2A (103091670): glutamate receptor ionotropic, NMDA 2A [K05209]
- GRIN2B (103082207): glutamate receptor ionotropic, NMDA 2B [K05210]
- GRIN2C (103086451): glutamate receptor ionotropic, NMDA 2C [K05211]
- GRIN2D (103076743): glutamate receptor ionotropic, NMDA 2D [K05212]
- GRIN3A (103079120): glutamate receptor ionotropic, NMDA 3A [K05213]
- GRIN3B (103086377): glutamate receptor ionotropic, NMDA 3B [K05214]
- SLC17A6 (103070744): vesicular glutamate transporter 2 [K12302]
- SLC17A8 (103079899): vesicular glutamate transporter 3 isoform X1 [K12302]
- SLC17A7 (103090329): vesicular glutamate transporter 1 [K12302]
- SLC32A1 (103090618): vesicular inhibitory amino acid transporter [K15015]

This pathway is Nicotine addiction - Lipotes vexillifer (Yangtze River dolphin).
KEGG pathway lve05033
Class: Human Diseases > Substance dependence
